Nicotinate and nicotinamide metabolism - Petroclostridium sp. X23
KEGG pathway petr00760
Organism: Petroclostridium sp. X23 (Prokaryotes > Bacteria > Clostridia > Petroclostridium)
Genes are placed on KEGG's reference pathway by orthology. The organism may not use every step.
Class: Metabolism > Metabolism of cofactors and vitamins

[NAD biosynthesis, aspartate => quinolinate => NAD (module M00115, complete in this genome)]
1. L-Aspartate => Iminoaspartate. L-Aspartate + Oxygen <=> Iminoaspartate + Hydrogen peroxide (R00481, EC 1.4.3.16). Catalysed by L-aspartate oxidase: nadB (QKW49_20715).
2. Iminoaspartate => Quinolinate. Quinolinate + 2 H2O + Orthophosphate <=> Iminoaspartate + Glycerone phosphate (R04292, EC 2.5.1.72). Catalysed by quinolinate synthase: nadA (QKW49_20710).
3. Quinolinate => Nicotinate D-ribonucleotide. Nicotinate D-ribonucleotide + Diphosphate + CO2 <=> Quinolinate + 5-Phospho-alpha-D-ribose 1-diphosphate (R03348, EC 2.4.2.19). Catalysed by nicotinate-nucleotide pyrophosphorylase (carboxylating): QKW49_00370, QKW49_00425, nadC (QKW49_20720).
4. Nicotinate D-ribonucleotide <=> Deamino-NAD+. ATP + Nicotinate D-ribonucleotide <=> Diphosphate + Deamino-NAD+ (R03005, EC 2.7.7.18). Catalysed by nicotinate-nucleotide adenylyltransferase: nadD (QKW49_21890).
5. Deamino-NAD+ => NAD+. ATP + Deamino-NAD+ + L-Glutamine + H2O <=> AMP + Diphosphate + NAD+ + L-Glutamate (R00257, EC 6.3.5.1). Catalysed by NAD+ synthase (glutamine-hydrolysing): QKW49_22470.

[Further reactions]
  Succinate semialdehyde => Succinate. Succinate semialdehyde + NAD+ + H2O <=> Succinate + NADH + H+ (R00713, EC 1.2.1.16). Catalysed by succinate-semialdehyde dehydrogenase / glutarate-semialdehyde dehydrogenase: QKW49_20225.
  Succinate semialdehyde => Succinate. Succinate semialdehyde + NADP+ + H2O <=> Succinate + NADPH + H+ (R00714, EC 1.2.1.16, 1.2.1.79). Catalysed by succinate-semialdehyde dehydrogenase / glutarate-semialdehyde dehydrogenase: QKW49_20225.
  Nicotinate => 6-Hydroxynicotinate. Nicotinate + NADP+ + H2O <=> 6-Hydroxynicotinate + NADPH + H+ (R01720, EC 1.17.1.5). Catalysed by nicotinate dehydrogenase small FeS subunit: QKW49_07170.
  Methylitaconate <=> 2,3-Dimethylmaleate (R03070, EC 5.3.3.6). Catalysed by methylitaconate Delta-isomerase: QKW49_10660, QKW49_10785.
  (2R,3S)-2,3-Dimethylmalate <=> Propanoate + Pyruvate (R01355, EC 4.1.3.32). Catalysed by 2,3-dimethylmalate lyase: QKW49_10675.
  Nicotinate D-ribonucleotide <=> Nicotinate. Nicotinate D-ribonucleotide + Diphosphate + ADP + Orthophosphate <=> Nicotinate + 5-Phospho-alpha-D-ribose 1-diphosphate + ATP + H2O + H+ (R01724, EC 6.3.4.21). Catalysed by nicotinate phosphoribosyltransferase: QKW49_10405.
  Nicotinate D-ribonucleoside <=> Nicotinate. Nicotinate D-ribonucleoside + Orthophosphate <=> Nicotinate + alpha-D-Ribose 1-phosphate + H+ (R02295, EC 2.4.2.1). Catalysed by purine-nucleoside phosphorylase: QKW49_07530.
  Deamino-NAD+ => Nicotinate D-ribonucleotide. Deamino-NAD+ + H2O <=> AMP + Nicotinate D-ribonucleotide (R03004, EC 3.6.1.22, 3.6.1.9). Catalysed by NAD+ diphosphatase: nudC (QKW49_06235); nucleoside triphosphate diphosphatase: mazG (QKW49_17470).
  NAD+ => Nicotinamide D-ribonucleotide. NAD+ + H2O <=> AMP + Nicotinamide D-ribonucleotide (R00103, EC 3.6.1.22, 3.6.1.9). Catalysed by NAD+ diphosphatase: nudC; nucleoside triphosphate diphosphatase: mazG.
  Nicotinamide D-ribonucleotide <=> NAD+. ATP + Nicotinamide D-ribonucleotide <=> Diphosphate + NAD+ (R00137, EC 2.7.7.18). Catalysed by nicotinate-nucleotide adenylyltransferase: nadD.
  NAD+ => NADP+. ATP + NAD+ <=> ADP + NADP+ (R00104, EC 2.7.1.23). Catalysed by NAD+ kinase: QKW49_02390.
  NAD+ => Nicotinamide. NAD+ + Histone N6-acetyl-L-lysine + H2O <=> Nicotinamide + Histone-L-lysine + O-Acetyl-ADP-ribose + H+ (R10633, EC 2.3.1.286). Catalysed by NAD-dependent protein deacetylase/lipoamidase: QKW49_18025.
  NAD+ => Nicotinamide. NAD+ + Protein N6-acetyl-L-lysine + H2O <=> Nicotinamide + Protein lysine + O-Acetyl-ADP-ribose + H+ (R10634, EC 2.3.1.286). Catalysed by NAD-dependent protein deacetylase/lipoamidase: QKW49_18025.
  Nicotinamide-beta-riboside <=> Nicotinamide. Nicotinamide-beta-riboside + Orthophosphate <=> Nicotinamide + alpha-D-Ribose 1-phosphate (R02294, EC 2.4.2.1). Catalysed by purine-nucleoside phosphorylase: QKW49_07530.

[Modules complete in this genome]
  NAD biosynthesis, aspartate => quinolinate => NAD (M00115)
